# Protein translocation > endoplasmic reticulum > co-translational insertion system > SRP (signal recognition particle) complex > component SRP72

Organism: Marchantia polymorpha
Source: MapMan bin assignment (PLAZA 5.0)

Genes assigned to this bin (1):
- Mapoly0007s0138

Identifier: 23.3.1.1.2
Parent bin: Protein translocation > endoplasmic reticulum > co-translational insertion system > SRP (signal recognition particle) complex
